Propanoate degradation in Adlercreutzia hattorii

Class: Organic acid metabolism. Proteins placed by automatic annotation (unreviewed entries).

Member: 3-isopropylmalate dehydratase (EC 4.2.1.33). Genes: leuC (ADCFC_19380, A0A6F8SNN4)
  (2R,3S)-3-isopropylmalate = (2S)-2-isopropylmalate [RHEA:32287]
